# Nitrogen metabolism - Apis mellifera (honey bee)
KEGG pathway ame00910
Organism: Apis mellifera (honey bee) (Eukaryotes > Animals > Insects > Hymenoptera)
Genes are placed on KEGG's reference pathway by orthology. The organism may not use every step.
Class: Metabolism > Energy metabolism

The biological process of the nitrogen cycle is a complex interplay among different microorganisms catalyzing different reactions, where nitrogen is found in various oxidation states ranging from +5 in nitrate to -3 in ammonia. The core nitrogen cycle involves four reduction pathways and two oxidation pathways. Nitrogen fixation is the process of reducing atmospheric molecular nitrogen to ammonia, a biologically useful reduced form incorporated into amino acids and other vital compounds. The ability of fixing atmospheric nitrogen by the nitrogenase enzyme complex is present in restricted prokaryotes (diazotrophs). The other reduction pathways are assimilatory nitrate reduction and dissimilatory nitrate reduction both for conversion to ammonia, and denitrification. Denitrification is a respiration in which nitrate or nitrite is reduced as a terminal electron acceptor under low oxygen or anoxic conditions, producing gaseous nitrogen compounds (N2, NO and N2O) to the atmosphere. The two oxidation pathways are nitrification and anaerobic ammonium oxidation (anammox). Nitrification is the oxidation of ammonia (NH3) with oxygen into nitrite followed by the oxidation of nitrite into nitrate. The first step is performed by ammonia-oxidizing microorganisms (e.g., Nitrosomonas and Nitrosococcus) and the second step by nitrite-oxidizing microorganisms (e.g., Nitrobacter). Anammox is a biochemical process of oxidizing ammonium (NH4+) into dinitrogen gas (N2) using nitrite as an electron acceptor. It occurs in the anammoxosome, a membrane bound compartment inside the cytoplasm, of anammox bacteria (e.g., Planctomycetes).

## Reactions
* Ammonia => L-Glutamine. ATP + L-Glutamate + Ammonia <=> ADP + Orthophosphate + L-Glutamine (R00253, EC 6.3.1.2). Catalysed by glutamine synthetase: Gs2 (410066).
* L-Glutamate <=> Ammonia. L-Glutamate + NAD+ + H2O <=> 2-Oxoglutarate + Ammonia + NADH + H+ (R00243, EC 1.4.1.3). Catalysed by glutamate dehydrogenase (NAD(P)+): Gdh (409253).
* L-Glutamate <=> Ammonia. L-Glutamate + NADP+ + H2O <=> 2-Oxoglutarate + Ammonia + NADPH + H+ (R00248, EC 1.4.1.3). Catalysed by glutamate dehydrogenase (NAD(P)+): Gdh.
* L-Glutamine => L-Glutamate. 2 L-Glutamate + NAD+ <=> L-Glutamine + 2-Oxoglutarate + NADH + H+ (R00093, EC 1.4.1.14). Catalysed by glutamate synthase (NADH): 413372.
* CO2 => HCO3-. HCO3- + H+ <=> CO2 + H2O (R10092, EC 4.2.1.1). Catalysed by carbonic anhydrase: 726898, CAH1 (408827), 100577841, 725261, 727237, 726890, 100576224, 100576115; carbonic anhydrase: CAHbeta (725877).
